One subsystem of EMBL GEMs Tenacibaculum mesophilum DSM 13764, a genome-scale metabolic model of Tenacibaculum mesophilum DSM 13764: 7 reactions and 9 genes.
The model file names no subsystems; reactions are grouped by the subsystem or pathway that their identifiers have in BiGG, VMH, KEGG or MetaCyc, so a group may be only a fragment of its pathway.

1. D-serine dehydrogenase
   NADP+ + D-Serine ⇌ 2-Aminomalonate semialdehyde + H+ + NADPH  (cytosol)
   Genes: F9Y86_RS07430 [WP_073182385_1]

2. L-serine dehydrogenase, EC 1.1.1.276
   NADP+ + L-Serine ⇌ 2-Aminomalonate semialdehyde + H+ + NADPH  (cytosol)
   Genes: F9Y86_RS07430 [WP_073182385_1]

3. Glycine hydroxymethyltransferase, reversible, EC 2.1.2.1
   L-Serine + 5,6,7,8-Tetrahydrofolate ⇌ Glycine + H2O + 5,10-Methylenetetrahydrofolate  (cytosol)
   Genes: glyA [WP_047788803_1]

4. Glycine C-acetyltransferase, EC 2.3.1.37
   Acetyl-CoA + Glycine ⇌ L-2-Amino-3-oxobutanoate + CoA  (cytosol)
   Genes: F9Y86_RS14790 [WP_047790610_1] or kbl [WP_047790681_1]

5. Phosphoglycerate dehydrogenase, EC 1.1.1.95
   3-Phospho-D-glycerate + NAD+ → 3-Phosphohydroxypyruvate + H+ + NADH  (cytosol)
   Genes: F9Y86_RS08875 [WP_047790695_1] or serA [WP_073181364_1] or F9Y86_RS00625 [WP_073184099_1]

6. Phosphoserine transaminase, EC 2.6.1.52
   3-Phosphohydroxypyruvate + L-Glutamate → 2-Oxoglutarate + O-Phospho-L-serine  (cytosol)
   Genes: serC [WP_073184097_1]

7. L-serine deaminase, EC 4.3.1.19
   L-Serine → Ammonium + Pyruvate  (cytosol)
   Genes: F9Y86_RS13615 [WP_047789127_1]

Genes: F9Y86_RS07430, glyA, F9Y86_RS14790, kbl, F9Y86_RS08875, serA, F9Y86_RS00625, serC, F9Y86_RS13615

Subsystem: Glycine and Serine Metabolism